AGORA2 Fusobacterium perfoetens ATCC 29250: Thiamine metabolism
Organism: Fusobacterium perfoetens ATCC 29250
6 reactions and 9 genes.

- 4-Methyl-5-(2-hydroxyethyl)-thiazole + ATP => 4-Methyl-5-(2-phosphoethyl)-thiazole + ADP + H+ in the cytosol. hydroxyethylthiazole kinase (EC 2.7.1.50), encoded by T364_RS0110100.
- 2-Methyl-4-amino-5-hydroxymethylpyrimidine diphosphate + 4-Methyl-5-(2-phosphoethyl)-thiazole + H+ => Diphosphate + Thiamin monophosphate in the cytosol. thiamine-phosphate diphosphorylase (EC 2.5.1.3), encoded by thiE [T364_RS0101640].
- 4-Amino-5-hydroxymethyl-2-methylpyrimidine + ATP => 4-Amino-2-methyl-5-phosphomethylpyrimidine + ADP + H+ in the cytosol. hydroxymethylpyrimidine kinase (ATP) (EC 2.7.1.49), encoded by thiD [T364_RS0110110].
- 4-Amino-2-methyl-5-phosphomethylpyrimidine + ATP => 2-Methyl-4-amino-5-hydroxymethylpyrimidine diphosphate + ADP in the cytosol. phosphomethylpyrimidine kinase (EC 2.7.4.7), encoded by thiD [T364_RS0110110].
- ATP + L-cysteine + 1-deoxy-D-xylulose 5-phosphate + L-tyrosine => 4-Hydroxy-benzyl alcohol + 4-Methyl-5-(2-phosphoethyl)-thiazole + L-alanine + AMP + CO2 + H2O + H+ + Diphosphate in the cytosol. thiazole phosphate synthesis, encoded by thiF [T364_RS0101645] and unknown genes and (T364_RS0104335 or T364_RS0109160 or T364_RS0107110) and T364_RS0101655.
- ATP + Thiamin => AMP + H+ + Thiamine diphosphate in the cytosol. Thiamin Pyrophosphokinase (Ec 2.7.6.2), encoded by T364_RS0100550.